MapMan bin: Lipid metabolism > lipid degradation > phospholipase activities > phospholipase C activities > nPLC-type phospholipase C
Species: Arabidopsis thaliana
Database: MapMan bin assignment (Mercator4 X4, Ensembl Plants 39)
Identifier: 5.7.2.3.1
Parent bin: Lipid metabolism > lipid degradation > phospholipase activities > phospholipase C activities

Genes assigned to this bin (3):
- NPC4 (non-specific phospholipase C4)
- NPC5 (non-specific phospholipase C5)
- NPC3 (non-specific phospholipase C3)
